Peptidoglycan biosynthesis in Rhodovarius crocodyli

Class: Cell wall biogenesis. Proteins placed by automatic annotation (unreviewed entries).

Member: D-alanine--D-alanine ligase (EC 6.3.2.4). Genes: ddl (EOD42_06400, A0A437MIJ7)
  2 D-alanine + ATP = D-alanyl-D-alanine + ADP + phosphate + H(+) [RHEA:11224]
Member: UDP-N-acetylmuramate dehydrogenase (EC 1.3.1.98). Genes: murB (EOD42_06405, A0A437MIL0)
  UDP-N-acetyl-alpha-D-muramate + NADP(+) = UDP-N-acetyl-3-O-(1-carboxyvinyl)-alpha-D-glucosamine + NADPH + H(+) [RHEA:12248]
Member: UDP-N-acetylmuramoyl-L-alanine--D-glutamate ligase (EC 6.3.2.9). Genes: murD (EOD42_06425, A0A437MII6)
  UDP-N-acetyl-alpha-D-muramoyl-L-alanine + D-glutamate + ATP = UDP-N-acetyl-alpha-D-muramoyl-L-alanyl-D-glutamate + ADP + phosphate + H(+) [RHEA:16429]
Member: UDP-N-acetylglucosamine 1-carboxyvinyltransferase (EC 2.5.1.7). Genes: murA (EOD42_16985, A0A437MCC1)
  phosphoenolpyruvate + UDP-N-acetyl-alpha-D-glucosamine = UDP-N-acetyl-3-O-(1-carboxyvinyl)-alpha-D-glucosamine + phosphate [RHEA:18681]
Member: UDP-N-acetylmuramate--L-alanine ligase (EC 6.3.2.8). Genes: murC (EOD42_06410, A0A437MIH8)
  UDP-N-acetyl-alpha-D-muramate + L-alanine + ATP = UDP-N-acetyl-alpha-D-muramoyl-L-alanine + ADP + phosphate + H(+) [RHEA:23372]
Member: UDP-N-acetylmuramoyl-L-alanyl-D-glutamate--2,6-diaminopimelate ligase (EC 6.3.2.13). Genes: murE (EOD42_06440, A0A437MIM7)
  UDP-N-acetyl-alpha-D-muramoyl-L-alanyl-D-glutamate + meso-2,6-diaminopimelate + ATP = UDP-N-acetyl-alpha-D-muramoyl-L-alanyl-gamma-D-glutamyl-meso-2,6-diaminopimelate + ADP + phosphate + H(+) [RHEA:23676]
Member: peptidoglycan glycosyltransferase (EC 2.4.99.28). Genes: EOD42_15650 (A0A437MDV5), pbpC (EOD42_13050, A0A437MEL7), rodA (EOD42_10760, A0A437MGV4), EOD42_05910 (A0A437MPZ0)
  [GlcNAc-(1->4)-Mur2Ac(oyl-L-Ala-gamma-D-Glu-L-Lys-D-Ala-D-Ala)](n)-di-trans,octa-cis-undecaprenyl diphosphate + beta-D-GlcNAc-(1->4)-Mur2Ac(oyl-L-Ala-gamma-D-Glu-L-Lys-D-Ala-D-Ala)-di-trans,octa-cis-undecaprenyl diphosphate = [GlcNAc-(1->4)-Mur2Ac(oyl-L-Ala-gamma-D-Glu-L-Lys-D-Ala-D-Ala)](n+1)-di-trans,octa-cis-undecaprenyl diphosphate + di-trans,octa-cis-undecaprenyl diphosphate + H(+) [RHEA:23708]
Member: UDP-N-acetylmuramoyl-tripeptide--D-alanyl-D-alanine ligase (EC 6.3.2.10). Genes: murF (EOD42_06435, A0A437MIJ8)
  D-alanyl-D-alanine + UDP-N-acetyl-alpha-D-muramoyl-L-alanyl-gamma-D-glutamyl-meso-2,6-diaminopimelate + ATP = UDP-N-acetyl-alpha-D-muramoyl-L-alanyl-gamma-D-glutamyl-meso-2,6-diaminopimeloyl-D-alanyl-D-alanine + ADP + phosphate + H(+) [RHEA:28374]
Member: phospho-N-acetylmuramoyl-pentapeptide-transferase (EC 2.7.8.13). Genes: mraY (EOD42_06430, A0A437MIK3)
  UDP-N-acetyl-alpha-D-muramoyl-L-alanyl-gamma-D-glutamyl-meso-2,6-diaminopimeloyl-D-alanyl-D-alanine + di-trans,octa-cis-undecaprenyl phosphate = di-trans,octa-cis-undecaprenyl diphospho-N-acetyl-alpha-D-muramoyl-L-alanyl-D-glutamyl-meso-2,6-diaminopimeloyl-D-alanyl-D-alanine + UMP [RHEA:28386]
Member: undecaprenyldiphospho-muramoylpentapeptide beta-N-acetylglucosaminyltransferase (EC 2.4.1.227). Genes: murG (EOD42_06415, A0A437MIH4)
  di-trans,octa-cis-undecaprenyl diphospho-N-acetyl-alpha-D-muramoyl-L-alanyl-D-glutamyl-meso-2,6-diaminopimeloyl-D-alanyl-D-alanine + UDP-N-acetyl-alpha-D-glucosamine = di-trans,octa-cis-undecaprenyl diphospho-[N-acetyl-alpha-D-glucosaminyl-(1->4)]-N-acetyl-alpha-D-muramoyl-L-alanyl-D-glutamyl-meso-2,6-diaminopimeloyl-D-alanyl-D-alanine + UDP + H(+) [RHEA:31227]
Other members. Genes: EOD42_12485 (A0A437MEB3), EOD42_07955 (A0A437MJA4), murJ (EOD42_04360, A0A437MNW9)
